Organism: Gracilibacillus oryzae. Proteins placed by automatic annotation (unreviewed entries).

Sub-pathway: N(2)-acetyl-L-ornithine from L-glutamate
Step 1 of 4: amino-acid N-acetyltransferase (EC 2.3.1.1); glutamate N-acetyltransferase (EC 2.3.1.35). Genes: argJ (F9U64_08885, A0A7C8GUS8)
  L-glutamate + acetyl-CoA = N-acetyl-L-glutamate + CoA + H(+) [RHEA:24292]
  N(2)-acetyl-L-ornithine + L-glutamate = N-acetyl-L-glutamate + L-ornithine [RHEA:15349]
Step 2 of 4: acetylglutamate kinase (EC 2.7.2.8). Genes: argB (F9U64_08880, A0A7C8GTJ0)
  N-acetyl-L-glutamate + ATP = N-acetyl-L-glutamyl 5-phosphate + ADP [RHEA:14629]
Step 3 of 4: N-acetyl-gamma-glutamyl-phosphate reductase (EC 1.2.1.38). Genes: argC (F9U64_08890, A0A7C8GTP3)
  N-acetyl-L-glutamate 5-semialdehyde + phosphate + NADP(+) = N-acetyl-L-glutamyl 5-phosphate + NADPH + H(+) [RHEA:21588]
Step 4 of 4: acetylornithine transaminase (EC 2.6.1.11). Genes: argD (F9U64_08875, A0A7C8GTR0)
  N(2)-acetyl-L-ornithine + 2-oxoglutarate = N-acetyl-L-glutamate 5-semialdehyde + L-glutamate [RHEA:18049]

Sub-pathway: carbamoyl phosphate from bicarbonate
Step 1 of 1: carbamoyl-phosphate synthase (glutamine-hydrolyzing) (EC 6.3.5.5). Genes: carA (F9U64_03405, A0A7C8L932)
  hydrogencarbonate + L-glutamine + 2 ATP + H2O = carbamoyl phosphate + L-glutamate + 2 ADP + phosphate + 2 H(+) [RHEA:18633]
  L-glutamine + H2O = L-glutamate + NH4(+) [RHEA:15889]

Sub-pathway: L-arginine from L-ornithine and carbamoyl phosphate
Step 2 of 3: argininosuccinate synthase (EC 6.3.4.5). Genes: argG (F9U64_07235, A0A7C8KTB7)
  L-citrulline + L-aspartate + ATP = 2-(N(omega)-L-arginino)succinate + AMP + diphosphate + H(+) [RHEA:10932]

Not placed at a step:
Other members. Genes: argR (F9U64_16235, A0A7C8GRQ9), argH (F9U64_07230, A0A7C8KSV2)

Pathway: L-arginine biosynthesis (amino-acid biosynthesis) in Gracilibacillus oryzae.
